A KEGG organism pathway
Organism: Listeria seeligeri (Prokaryotes > Bacteria > Bacilli > Listeria)
Projected from a reference pathway through KEGG orthologs, so not all of it need apply to this organism.

Reaction sequence 1:
1) Oxaloacetate + Acetyl-CoA <=> Citrate. Citrate + CoA <=> Acetyl-CoA + H2O + Oxaloacetate (R00351, EC 2.3.3.1, 2.3.3.5). Catalysed by citrate synthase: citZ (lse_1482).
2) Citrate <=> Isocitrate. Citrate <=> cis-Aconitate + H2O (R01325, EC 4.2.1.3). Catalysed by aconitate hydratase: acnA (lse_1562). Then: Isocitrate <=> cis-Aconitate + H2O (R01900, EC 4.2.1.3). Catalysed by aconitate hydratase: acnA. Alternatively: Citrate <=> Isocitrate (R01324, EC 4.2.1.3). Catalysed by aconitate hydratase: acnA.
3) Isocitrate => 2-Oxoglutarate. Isocitrate + NADP+ <=> Oxalosuccinate + NADPH + H+ (R01899, EC 1.1.1.42). Catalysed by isocitrate dehydrogenase: citC (lse_1481). Then: Oxalosuccinate <=> 2-Oxoglutarate + CO2 (R00268, EC 1.1.1.42). Catalysed by isocitrate dehydrogenase: citC. Alternatively: Isocitrate + NADP+ <=> 2-Oxoglutarate + CO2 + NADPH + H+ (R00267, EC 1.1.1.42). Catalysed by isocitrate dehydrogenase: citC.

Reaction sequence 2:
1) Pyruvate + Thiamin diphosphate => 2-(alpha-Hydroxyethyl)thiamine diphosphate. Pyruvate + Thiamin diphosphate <=> 2-(alpha-Hydroxyethyl)thiamine diphosphate + CO2 (R00014, EC 1.2.4.1). Catalysed by pyruvate dehydrogenase E1 component subunit alpha: pdhA (lse_0946); pyruvate dehydrogenase E1 component subunit beta: pdhB (lse_0947).
2) 2-(alpha-Hydroxyethyl)thiamine diphosphate + Enzyme N6-(lipoyl)lysine <=> [Dihydrolipoyllysine-residue acetyltransferase] S-acetyldihydrolipoyllysine + Thiamin diphosphate (R03270, EC 1.2.4.1). Catalysed by pyruvate dehydrogenase E1 component subunit alpha: pdhA; pyruvate dehydrogenase E1 component subunit beta: pdhB.
3) [Dihydrolipoyllysine-residue acetyltransferase] S-acetyldihydrolipoyllysine <=> Acetyl-CoA + Enzyme N6-(dihydrolipoyl)lysine. Acetyl-CoA + Enzyme N6-(dihydrolipoyl)lysine <=> CoA + [Dihydrolipoyllysine-residue acetyltransferase] S-acetyldihydrolipoyllysine (R02569, EC 2.3.1.12). Catalysed by pyruvate dehydrogenase E2 component (dihydrolipoyllysine-residue acetyltransferase): pdhC (lse_0948).
  Alternative to steps 1-3: Pyruvate => Acetyl-CoA. Pyruvate + CoA + NAD+ <=> Acetyl-CoA + CO2 + NADH + H+ (R00209, EC 1.2.1.104). Catalysed by pyruvate dehydrogenase E1 component subunit alpha: pdhA; pyruvate dehydrogenase E1 component subunit beta: pdhB; dihydrolipoyl dehydrogenase: lse_1287, pdhD (lse_0949); pyruvate dehydrogenase E2 component (dihydrolipoyllysine-residue acetyltransferase): pdhC. Alternatively: 2 Reduced ferredoxin + Acetyl-CoA + CO2 + 2 H+ <=> 2 Oxidized ferredoxin + Pyruvate + CoA (R01196, EC 1.2.7.1). Catalysed by pyruvate-ferredoxin/flavodoxin oxidoreductase: lse_0729. Alternatively: Pyruvate + CoA + Oxidized flavodoxin <=> Acetyl-CoA + CO2 + Reduced flavodoxin (R10866, EC 1.2.8.1). Catalysed by pyruvate-ferredoxin/flavodoxin oxidoreductase: lse_0729.
4) Enzyme N6-(dihydrolipoyl)lysine <=> Enzyme N6-(lipoyl)lysine. Enzyme N6-(dihydrolipoyl)lysine + NAD+ <=> Enzyme N6-(lipoyl)lysine + NADH + H+ (R07618, EC 1.8.1.4). Catalysed by dihydrolipoyl dehydrogenase: lse_1287, pdhD.

Further reactions:
  Fumarate <=> (S)-Malate. (S)-Malate <=> Fumarate + H2O (R01082, EC 4.2.1.2). Catalysed by fumarate hydratase, class II: fumC (lse_2205).
  Pyruvate => Oxaloacetate. ATP + Pyruvate + HCO3- <=> ADP + Orthophosphate + Oxaloacetate (R00344, EC 6.4.1.1). Catalysed by pyruvate carboxylase: pycA (lse_0962).

This pathway is Citrate cycle (TCA cycle) - Listeria seeligeri.
KEGG pathway lsg00020
Class: Metabolism > Carbohydrate metabolism

Modules complete in this genome:
  Citrate cycle, first carbon oxidation, oxaloacetate => 2-oxoglutarate (M00010)
  Pyruvate oxidation, pyruvate => acetyl-CoA (M00307)
